Organism: Serratia symbiotica str. Tucson. Proteins placed by automatic annotation (unreviewed entries).

Sub-pathway: CMP-3-deoxy-D-manno-octulosonate from 3-deoxy-D-manno-octulosonate and CTP
Step 1 of 1: 3-deoxy-manno-octulosonate cytidylyltransferase (EC 2.7.7.38). Genes: kdsB (SSYM_2521, E9CPP7)
  3-deoxy-alpha-D-manno-oct-2-ulosonate + CTP = CMP-3-deoxy-beta-D-manno-octulosonate + diphosphate [RHEA:23448]

Pathway: CMP-3-deoxy-D-manno-octulosonate biosynthesis (nucleotide-sugar biosynthesis) in Serratia symbiotica str. Tucson.
